Organism: Citrus clementina
Source: MapMan bin assignment (PLAZA 5.0)

Genes assigned to this bin (1):
- LOC18034189 (mitochondrial import inner membrane translocase subunit TIM22-4)

MapMan bin: Protein translocation > mitochondrion > inner mitochondrion membrane TIM22 insertion system > component Tim22
Identifier: 23.2.4.1
Parent bin: Protein translocation > mitochondrion > inner mitochondrion membrane TIM22 insertion system
